C21-steroid hormone metabolism in Cardinalis cardinalis

Class: Lipid metabolism. Proteins placed by automatic annotation (unreviewed entries).

Member: cholesterol monooxygenase (side-chain-cleaving) (EC 1.14.15.6). Genes: Cyp11a1_0 (CARCAR_R07010, A0A7K5MMA9)
  6 reduced [adrenodoxin] + cholesterol + 3 O2 + 6 H(+) = 4-methylpentanal + pregnenolone + 6 oxidized [adrenodoxin] + 4 H2O [RHEA:35739]
